# Oxidative phosphorylation - Rheinheimera sp. D18
KEGG pathway rhh00190
Organism: Rheinheimera sp. D18 (Prokaryotes > Bacteria > other Gammaproteobacteria > Rheinheimera)
Projected from a reference pathway through KEGG orthologs, so not all of it need apply to this organism.
Class: Metabolism > Energy metabolism

Reactions
* Succinate + Quinone => Fumarate + Hydroquinone. Quinone + Succinate <=> Hydroquinone + Fumarate (R02164, EC 1.3.5.1). Catalysed by succinate dehydrogenase flavoprotein subunit: E0Z06_08340; succinate dehydrogenase iron-sulfur subunit: E0Z06_08335; succinate dehydrogenase cytochrome b subunit: sdhC (E0Z06_08350); succinate dehydrogenase membrane anchor subunit: sdhD (E0Z06_08345).

Other genes on the map
* E0Z06_00485: NAD(P)/FAD-dependent oxidoreductase [K03885; EC 1.6.5.9]
* petA (E0Z06_01555): ubiquinol-cytochrome c reductase iron-sulfur subunit [K00411; EC 7.1.1.8]
* E0Z06_01560: cytochrome bc complex cytochrome b subunit [K00412]
* E0Z06_01565: cytochrome c1 [K00413]
* E0Z06_00630: protoheme IX farnesyltransferase [K02257; EC 2.5.1.141]
* E0Z06_00605: cytochrome c oxidase subunit 3 [K02276; EC 7.1.1.9]
* ctaD (E0Z06_00595): cytochrome c oxidase subunit I [K02274; EC 7.1.1.9]
* coxB (E0Z06_00590): cytochrome c oxidase subunit II [K02275; EC 7.1.1.9]
* E0Z06_00600: cytochrome c oxidase assembly protein [K02258]
* E0Z06_00625: heme A synthase [K02259; EC 1.17.99.9]
* ccoN (E0Z06_07975): cytochrome-c oxidase, cbb3-type subunit I [K00404; EC 7.1.1.9]
* ccoO (E0Z06_07980): cytochrome-c oxidase, cbb3-type subunit II [K00405]
* E0Z06_07985: cbb3-type cytochrome c oxidase subunit 3 [K00407]
* ccoP (E0Z06_07990): cytochrome-c oxidase, cbb3-type subunit III [K00406]
* E0Z06_02810: cytochrome bd-I ubiquinol oxidase subunit CydA [K00425; EC 7.1.1.7]
* cydB (E0Z06_02805): cytochrome d ubiquinol oxidase subunit II [K00426; EC 7.1.1.7]
* cydX (E0Z06_02800): cytochrome bd-I oxidase subunit CydX [K00424; EC 7.1.1.7]
* atpA (E0Z06_15425): F0F1 ATP synthase subunit alpha [K02111; EC 7.1.2.2, 7.2.2.1]
* atpD (E0Z06_15415): F0F1 ATP synthase subunit beta [K02112; EC 7.1.2.2, 7.2.2.1]
* atpG (E0Z06_15420): F0F1 ATP synthase subunit gamma [K02115]
* atpH (E0Z06_15430): F0F1 ATP synthase subunit delta [K02113]
* atpC (E0Z06_15410): F0F1 ATP synthase subunit epsilon [K02114]
* atpB (E0Z06_15445): F0F1 ATP synthase subunit A [K02108]
* atpF (E0Z06_15435): F0F1 ATP synthase subunit B [K02109]
* atpE (E0Z06_15440): F0F1 ATP synthase subunit C [K02110]
* E0Z06_11570: inorganic diphosphatase [K01507; EC 3.6.1.1]
* ppk1 (E0Z06_12850): polyphosphate kinase 1 [K00937; EC 2.7.4.1]

Modules complete in this genome
* Cytochrome c oxidase, cbb3-type (M00156)
* Cytochrome bd ubiquinol oxidase (M00153)
* Succinate dehydrogenase, prokaryotes (M00149)
* Cytochrome bc1 complex respiratory unit (M00151)
* Cytochrome c oxidase, prokaryotes (M00155)
* F-type ATPase, prokaryotes and chloroplasts (M00157)
